MapMan bin: Cell cycle organisation > germline development > central cell fertilization
Species: Glycine max
Database: MapMan bin assignment (PLAZA 5.0)
Identifier: 13.7.3
Parent bin: Cell cycle organisation > germline development
Child terms with annotated genes: Cell cycle organisation > germline development > central cell fertilization > regulatory factor (GLAUCE) (4)

Cell cycle organisation > germline development > central cell fertilization > regulatory factor (GLAUCE) (4):
- LOC100305576 (omega-hydroxypalmitate O-feruloyl transferase)
- LOC100499712 (omega-hydroxypalmitate O-feruloyl transferase)
- LOC100780971 (omega-hydroxypalmitate O-feruloyl transferase)
- LOC100805510 (fatty alcohol:caffeoyl-CoA acyltransferase)
